KBase model GCF_000204415.1: Arginine and proline metabolism
Organism: Methanothrix soehngenii GP6
14 reactions and 10 genes.
The model file names no subsystems; reactions are grouped by the subsystem or pathway that their identifiers have in BiGG, VMH, KEGG or MetaCyc, so a group may be only a fragment of its pathway.

1. L-glutamate 5-semialdehyde dehydratase (spontaneous) (rxn02374_c0)
   L-Glutamate5-semialdehyde => H2O + H+ + 1-Pyrroline-5-carboxylate  (cytosol)
   KEGG R03314

2. N2-Acetyl-L-ornithine:2-oxoglutarate aminotransferase (rxn01637_c0), EC 2.6.1.11
   2-Oxoglutarate + N-Acetylornithine <=> L-Glutamate + 2-Acetamido-5-oxopentanoate  (cytosol)
   Genes: MCON_RS06900
   KEGG R02283

3. Acetyl-CoA:L-glutamate N-acetyltransferase (rxn00192_c0), EC 2.3.1.1
   Acetyl-CoA + L-Glutamate => CoA + H+ + N-Acetyl-L-glutamate  (cytosol)
   Genes: argJ [MCON_RS06205]
   KEGG R00259

4. N2-Acetyl-L-ornithine:L-glutamate N-acetyltransferase (rxn01636_c0), EC 2.3.1.35
   L-Glutamate + N-Acetylornithine <=> Ornithine + N-Acetyl-L-glutamate  (cytosol)
   Genes: argJ [MCON_RS06205]
   KEGG R02282

5. L-ornithine ammonia-lyase (cyclizing; L-proline-forming) (rxn00471_c0), EC 4.3.1.12
   Ornithine => NH3 + L-Proline  (cytosol)
   Genes: ala [MCON_RS03905]
   KEGG R00671

6. N2-Acetyl-L-ornithine amidohydrolase (rxn00469_c0), EC 3.5.1.14, 3.5.1.16
   H2O + N-Acetylornithine <=> Acetate + Ornithine  (cytosol)
   Genes: MCON_RS11580
   KEGG R00669

7. Carbamoyl-phosphate:L-ornithine carbamoyltransferase (rxn01019_c0), EC 2.1.3.3
   Ornithine + Carbamoylphosphate => Phosphate + H+ + Citrulline  (cytosol)
   Genes: argF [MCON_RS07470]
   KEGG R01398

8. L-ornithine carboxy-lyase (putrescine-forming) (rxn00470_c0), EC 4.1.1.17
   Ornithine + H+ => CO2 + Putrescine  (cytosol)
   KEGG R00670

9. ATP:N-acetyl-L-glutamate 5-phosphotransferase (rxn01917_c0), EC 2.7.2.8
   ATP + N-Acetyl-L-glutamate <=> ADP + n-acetylglutamyl-phosphate  (cytosol)
   Genes: argB [MCON_RS11275]
   KEGG R02649

10. N-acetyl-L-glutamate-5-semialdehyde:NADP+ 5-oxidoreductase (phosphrylating) (rxn02465_c0), EC 1.2.1.38
   NADPH + H+ + n-acetylglutamyl-phosphate => NADP + Phosphate + 2-Acetamido-5-oxopentanoate  (cytosol)
   Genes: argC [MCON_RS06195]
   KEGG R03443

11. L-arginine carboxy-lyase (agmatine-forming) (rxn00405_c0), EC 4.1.1.19
   L-Arginine + H+ => CO2 + Agmatine  (cytosol)
   Genes: speA [MCON_RS13395]
   KEGG R00566

12. Agmatine iminohydrolase (rxn01029_c0), EC 3.5.3.12
   H2O + Agmatine => NH3 + N-Carbamoylputrescine  (cytosol)
   Genes: MCON_RS14510
   KEGG R01416

13. 4-Aminobutyraldehyde:NAD+ oxidoreductase (rxn01459_c0), EC 1.2.1.3
   H2O + NADP + 4-Aminobutanal => NADPH + 2 H+ + GABA  (cytosol)
   Genes: MCON_RS11705
   KEGG R01986

14. 4-aminobutanal:NAD+ 1-oxidoreductase (rxn01851_c0), EC 1.2.1.-, 1.2.1.19, 1.2.1.3
   H2O + NAD + 4-Aminobutanal => NADH + 2 H+ + GABA  (cytosol)
   Genes: MCON_RS11705
   KEGG R02549